A KEGG organism pathway
Organism: Xanthomonas phaseoli (Prokaryotes > Bacteria > other Gammaproteobacteria > Xanthomonas)
Genes are placed on KEGG's reference pathway by orthology. The organism may not use every step.

Reaction sequence 1
1. Nitrate <=> Nitrite. Nitrite + Acceptor + H2O <=> Nitrate + Reduced acceptor (R00798, EC 1.7.99.-). Catalysed by assimilatory nitrate reductase catalytic subunit: XppCFBP6546P_02655 (XppCFBP6546_02655).
2. Nitrite => Ammonia. Ammonia + 3 NAD+ + 2 H2O <=> Nitrite + 3 NADH + 3 H+ (R00787, EC 1.7.1.4). Catalysed by nitrite reductase [NAD(P)H] small subunit: nirD (XppCFBP6546_02660); nitrite reductase [NAD(P)H] large subunit: nirB (XppCFBP6546_02665). Alternatively: Ammonia + 3 NADP+ + 2 H2O <=> Nitrite + 3 NADPH + 3 H+ (R00789, EC 1.7.1.4). Catalysed by nitrite reductase [NAD(P)H] small subunit: nirD; nitrite reductase [NAD(P)H] large subunit: nirB.

Further reactions
- Ammonia => L-Glutamine. ATP + L-Glutamate + Ammonia <=> ADP + Orthophosphate + L-Glutamine (R00253, EC 6.3.1.2). Catalysed by glutamine synthetase: XppCFBP6546P_00715 (XppCFBP6546_00715), XppCFBP6546P_00725 (XppCFBP6546_00725), glnA (XppCFBP6546_10910).
- L-Glutamate <=> Ammonia. L-Glutamate + NAD+ + H2O <=> 2-Oxoglutarate + Ammonia + NADH + H+ (R00243, EC 1.4.1.2). Catalysed by glutamate dehydrogenase: XppCFBP6546P_00600 (XppCFBP6546_00600).
- L-Glutamate <=> Ammonia. L-Glutamate + NADP+ + H2O <=> 2-Oxoglutarate + Ammonia + NADPH + H+ (R00248, EC 1.4.1.13). Catalysed by glutamate synthase (NADPH) large chain: gltB (XppCFBP6546_11635); glutamate synthase (NADPH) small chain: XppCFBP6546P_11640 (XppCFBP6546_11640).
- L-Glutamine => L-Glutamate. 2 L-Glutamate + NADP+ <=> L-Glutamine + 2-Oxoglutarate + NADPH + H+ (R00114, EC 1.4.1.13). Catalysed by glutamate synthase (NADPH) large chain: gltB; glutamate synthase (NADPH) small chain: XppCFBP6546P_11640.
- CO2 => HCO3-. HCO3- + H+ <=> CO2 + H2O (R10092, EC 4.2.1.1). Catalysed by carbonic anhydrase: XppCFBP6546P_03505 (XppCFBP6546_03505), XppCFBP6546P_04025 (XppCFBP6546_04025), can (XppCFBP6546_18305); carbonic anhydrase: XppCFBP6546P_14075 (XppCFBP6546_14075).
- 2-Nitropropane => Nitrite. Ethylnitronate + Oxygen + Reduced FMN <=> Acetaldehyde + Nitrite + FMN + H2O (R00025, EC 1.13.12.16). Catalysed by nitronate monooxygenase: XppCFBP6546P_05035 (XppCFBP6546_05035).

Other genes on the map
- XppCFBP6546P_02670 (XppCFBP6546_02670): NarK/NasA family nitrate transporter [K02575]

Compounds on the reference map, across all species
Oxygen; CO2; Ammonia; L-Glutamate; Formate; L-Glutamine; Nitrite; Carbamoyl phosphate; Hydroxylamine; Nitrate; HCO3-; Formamide; Nitric oxide; Nitrogen; Nitrile; Nitrous oxide; Cyanate; Carbamate; Hydrazine; Nitroalkane

This pathway is Nitrogen metabolism - Xanthomonas phaseoli.
KEGG pathway xph00910
Class: Metabolism > Energy metabolism

The biological process of the nitrogen cycle is a complex interplay among many microorganisms catalyzing different reactions, where nitrogen is found in various oxidation states ranging from +5 in nitrate to -3 in ammonia. The core nitrogen cycle involves four reduction pathways and two oxidation pathways. Nitrogen fixation is the process of reducing atmospheric molecular nitrogen to ammonia, a biologically useful reduced form incorporated into amino acids and other vital compounds. The ability of fixing atmospheric nitrogen by the nitrogenase enzyme complex is present in restricted prokaryotes (diazotrophs). The other reduction pathways are assimilatory nitrate reduction and dissimilatory nitrate reduction both for conversion to ammonia, and denitrification. Denitrification is a respiration in which nitrate or nitrite is reduced as a terminal electron acceptor under low oxygen or anoxic conditions, producing gaseous nitrogen compounds (N2, NO and N2O) to the atmosphere. The two oxidation pathways are nitrification and anaerobic ammonium oxidation (anammox). Nitrification is the oxidation of ammonia (NH3) with oxygen into nitrite followed by the oxidation of nitrite into nitrate. The first step is performed by ammonia-oxidizing microorganisms (e.g., Nitrosomonas and Nitrosococcus) and the second step by nitrite-oxidizing microorganisms (e.g., Nitrobacter). Anammox is a biochemical process of oxidizing ammonium (NH4+) into dinitrogen gas (N2) using nitrite as an electron acceptor. It occurs in the anammoxosome, a membrane bound compartment inside the cytoplasm, of anammox bacteria (e.g., Planctomycetes).

Modules complete in this genome
- Assimilatory nitrate reduction, nitrate => ammonia (M00531)

Related pathways
- Arginine biosynthesis; Alanine, aspartate and glutamate metabolism; Cyanoamino acid metabolism; Glyoxylate and dicarboxylate metabolism; Methane metabolism; Other carbon fixation pathways
